MapMan bin: DNA damage response > homologous recombination repair (HR) > BRCA1-BARD1 DNA-damage response heterodimer > component BRCA1/BARD1
Species: Secale cereale
Database: MapMan bin assignment (PLAZA 5.0)
Identifier: 14.3.1.1
Parent bin: DNA damage response > homologous recombination repair (HR) > BRCA1-BARD1 DNA-damage response heterodimer

Genes assigned to this bin (7):
- GWHGASIY003966
- GWHGASIY003967
- GWHGASIY003973
- GWHGASIY004284
- GWHGASIY006958
- GWHGASIY009949
- GWHGASIY015498
